A KEGG organism pathway
Organism: Micromonospora halotolerans (Prokaryotes > Bacteria > Actinomycetota > Micromonospora)
Derived from the reference map by orthology, which does not show that the pathway is active here.

## Reaction sequence 1 (genes listed for only part of it)
1. Tetrahydrofolate <=> 5,10-Methylenetetrahydrofolate. 5,10-Methylenetetrahydrofolate + Glycine + H2O <=> Tetrahydrofolate + L-Serine (R00945, EC 2.1.2.1). Catalysed by glycine hydroxymethyltransferase: glyA (RMN56_17160), RMN56_24550.
2. 5,10-Methylenetetrahydrofolate <=> 5,10-Methenyltetrahydrofolate. 5,10-Methylenetetrahydrofolate + NADP+ <=> 5,10-Methenyltetrahydrofolate + NADPH (R01220, EC 1.5.1.5). Catalysed by methylenetetrahydrofolate dehydrogenase (NADP+) / methenyltetrahydrofolate cyclohydrolase: RMN56_15995, RMN56_26765.
3. 5,10-Methenyltetrahydrofolate <=> 10-Formyltetrahydrofolate. 5,10-Methenyltetrahydrofolate + H2O <=> 10-Formyltetrahydrofolate + H+ (R01655, EC 3.5.4.9). Catalysed by methylenetetrahydrofolate dehydrogenase (NADP+) / methenyltetrahydrofolate cyclohydrolase: RMN56_15995, RMN56_26765.
4. 10-Formyltetrahydrofolate <=> Tetrahydrofolate. Reaction R00943. No gene is listed for this step.

## Further reactions
5-Methyltetrahydrofolate <=> Tetrahydrofolate. 5-Methyltetrahydrofolate + L-Homocysteine <=> Tetrahydrofolate + L-Methionine (R00946, EC 2.1.1.13). Catalysed by 5-methyltetrahydrofolate--homocysteine methyltransferase: metH (RMN56_31470).
Tetrahydrofolate <=> 5,10-Methylenetetrahydrofolate. [Protein]-S8-aminomethyldihydrolipoyllysine + Tetrahydrofolate <=> Dihydrolipoylprotein + 5,10-Methylenetetrahydrofolate + Ammonia (R04125, EC 2.1.2.10). Catalysed by glycine cleavage system T protein (aminomethyltransferase): gcvT (RMN56_20140).
5,10-Methylenetetrahydrofolate <=> Tetrahydrofolate. 5,10-Methylenetetrahydrofolate + dUMP + NADPH + H+ <=> Tetrahydrofolate + dTMP + NADP+ (R06613, EC 2.1.1.148). Catalysed by thymidylate synthase (FAD): thyX (RMN56_03905).
5,10-Methylenetetrahydrofolate => 5-Methyltetrahydrofolate. 5-Methyltetrahydrofolate + NAD+ <=> 5,10-Methylenetetrahydrofolate + NADH + H+ (R07168, EC 1.5.1.54). Catalysed by methylenetetrahydrofolate reductase (NADH): metF (RMN56_20550).
5,10-Methenyltetrahydrofolate => Folinic acid. Folinic acid <=> 5,10-Methenyltetrahydrofolate + H2O (R02300, EC 2.1.2.10). Catalysed by glycine cleavage system T protein (aminomethyltransferase): gcvT.
Folinic acid => 5,10-Methenyltetrahydrofolate. ATP + Folinic acid + H+ <=> ADP + Orthophosphate + 5,10-Methenyltetrahydrofolate (R02301, EC 6.3.3.2). Catalysed by 5-formyltetrahydrofolate cyclo-ligase: RMN56_08100.
5,10-Methenyltetrahydrofolate => Tetrahydrofolate. 5'-Phosphoribosylglycinamide + 5,10-Methenyltetrahydrofolate + H2O <=> 5'-Phosphoribosyl-N-formylglycinamide + Tetrahydrofolate (R04326, EC 2.1.2.2). Catalysed by phosphoribosylglycinamide formyltransferase 1: purN (RMN56_15950).
10-Formyltetrahydrofolate => Tetrahydrofolate. L-Methionyl-tRNA + 10-Formyltetrahydrofolate <=> Tetrahydrofolate + N-Formylmethionyl-tRNA (R03940, EC 2.1.2.9). Catalysed by methionyl-tRNA formyltransferase: fmt (RMN56_00285).
10-Formyltetrahydrofolate <=> Tetrahydrofolate. 10-Formyltetrahydrofolate + 5'-Phosphoribosylglycinamide <=> Tetrahydrofolate + 5'-Phosphoribosyl-N-formylglycinamide (R04325, EC 2.1.2.2). Catalysed by phosphoribosylglycinamide formyltransferase 1: purN.
10-Formyltetrahydrofolate <=> Tetrahydrofolate. 10-Formyltetrahydrofolate + 1-(5'-Phosphoribosyl)-5-amino-4-imidazolecarboxamide <=> Tetrahydrofolate + 1-(5'-Phosphoribosyl)-5-formamido-4-imidazolecarboxamide (R04560, EC 2.1.2.3). Catalysed by phosphoribosylaminoimidazolecarboxamide formyltransferase / IMP cyclohydrolase: purH (RMN56_15955).

This pathway is One carbon pool by folate - Micromonospora halotolerans.
KEGG pathway mhaw00670
Class: Metabolism > Metabolism of cofactors and vitamins

## Modules complete in this genome
Methionine degradation (M00035)
Cysteine biosynthesis, homocysteine + serine => cysteine (M00338)
Glycine cleavage system (M00621)
